pelargonidin conjugates biosynthesis

Organism: Zea mays CML69
Source: MaizeGDB_E2P2_CML69 E2P2 pathway table (computationally predicted pathway/genome database)

Identifier: PWY-5139
Pathway class: Anthocyanin Biosynthesis
Linked pathways: pelargonidin-3,5-di-O-β-D-glucoside -> salvianin biosynthesis
Expected taxonomic range: Magnoliopsida
Expected taxonomic range: Magnoliopsida
References: PMID 10066805, 10845463, 12481098, 11905966, 751641, 680134

Summary (from the reference record of this pathway):
General background: Anthocyanins are produced in two distinguished sets of reactions, the first one (early-stage) leading to the first stable anthocyanidin, i.e. anthocyanidin-3-O-glucosides (anthocyanin biosynthesis) and the second one (late-stage) comprising further modification of those compounds such as glycosylation, acylation and methylation (this pathway). These late-stage reactions are concerned with fine adjustment for a variety of floral color which is diverse and less understood than the steps involved in the early-stage reactions [PMID 10066805] [PMID 10845463]. The decoration of pelargonidin (this pathway) is typical for a variety of plants such as Perilla frutescens, Verbena hybrida, Silene dioica [PMID 10066805] and Dahlia variabilis [PMID 12481098]. Many of the above mentioned plants are characterized by anthocyanins that are intermediately 5-O-glucosylated. About the pathway: All the modifications of the anthocyanidin-3-O-glucosides contribute to the stability of the anthocyanins and/or the refinement of the colors which appear in flowers and fruits. The 5-O-glucosylation of anthocyanidin-3-O-glucosides, catalyzed by the anthocyanin 5-O-glucosyltransferase (5-GT) does not significantly change the color of anthocyanins but is important for further modification of anthocyanin molecules [PMID 11905966] [PMID 10066805]. It has been discussed that these modifications increase the stability and color variation towards purple hues by inter- and intramolecular stacking of the anthocyanins with polyphenols. A significant contribution to intensification of color and color shift towards blue is accomplished by aromatic acylation with hydroxycinnamic acids of the anthocyanin molecules due to a bathochromic shift. The enzyme catalyzing this step, anthocyanin 3-O-glucoside-6"-O-acyltransferase has been characterized in Perilla frutescens [PMID 10845463]. The exact metabolic succession of aromatic acylation (C-ring 3-position, A-ring 5-position) of the anthocyanin glucosides (mono-, diglucoside) is not known and may depend on the species involved (compare salvianin biosynthesis and gentiodelphin biosynthesis). The other type of acylation that commonly contributes to furnish anthocyanins and many other secondary metabolites, i.e. aliphatic acylation, such as malonylation is thought to enhance pigment solubility in water, protect the anthocyanins from enzymatic degradation and facilitates the uptake of anthocyanins into vacuoles. The malonylation of anthocyanins, for instance catalyzed by the anthocyanidin 3-O-glucoside-6"-O-malonyltransferase [PMID 12481098] generally occurs under strict regiocontrol during the late stage of their biosynthesis. Other modifications of the anthocyanins involve further glycosylations catalyzed by anthocyanidin 3-O-glucoside-6"-O-rhamnosyltransferase and anthocyanidin 3-O-rutinoside-5-O-glucosyltransferase [PMID 751641]. Rhamnosylation appears to be a frequent step altering the structure of compounds and the nucleoside has been shown to be produced in plants, e.g. in red campion [PMID 680134].

Reactions in order:
1. UDP-β-L-rhamnose + pelargonidin-3-O-β-D-glucoside => pelargonidin-3-O-rutinoside + UDP + H+ (EC 2.4.1.-; RXN-7830)
   no enzyme is linked to this step in the database
2. UDP-α-D-glucose + pelargonidin-3-O-rutinoside => pelargonidin-3-O-rutinoside-5-O-β-D-glucoside + UDP + H+ (EC 2.4.1.116; RXN-7832)
   enzyme: cyanidin 3-O-rutinoside 5-O-glucosyltransferase, encoded by Zm00020ab165010, Zm00020ab199190, Zm00020ab391420
3. pelargonidin-3-O-β-D-glucoside + UDP-α-D-glucose => pelargonidin-3,5-di-O-β-D-glucoside + UDP (EC 2.4.1; RXN-7828)
   no enzyme is linked to this step in the database
4. pelargonidin-3-O-β-D-glucoside + malonyl-CoA => pelargonidin-3-O-(6-O-malonyl-β-D-glucoside) + coenzyme A (EC 2.3.1.171; RXN-7834)
   no enzyme is linked to this step in the database
5. pelargonidin-3-O-β-D-glucoside + (E)-caffeoyl-CoA => pelargonidin 3-O-β-D-caffeoylglucoside + pelargonidin 3-O-β-D-caffeoylglucoside + coenzyme A (EC 2.3.1; RXN-7997)
   no enzyme is linked to this step in the database
6. (E)-4-coumaroyl-CoA + pelargonidin-3-O-β-D-glucoside => pelargonidin 3-O-β-D-p-coumaroylglucoside + coenzyme A (EC 2.3.1.-; RXN-7998)
   no enzyme is linked to this step in the database

Genes (3): Zm00020ab165010, Zm00020ab199190, Zm00020ab391420
